# Slc35f5
Organism: Mus musculus (translated from human by orthology)
Evidence: text mining, prediction, high-throughput screens or automatic expansion of pathway diagrams; not curated as such by hand
Identifier: Q8R314
Protein name: Solute carrier family 35 member F5

Text-mined or predicted regulation:
E2f4 (Transcription factor E2F4) regulates transcription of Slc35f5 [HTRIdb, PAZAR, DoRothEA confidence D; PMID 17531812]
Transcription factors without a cited paper, each regulates transcription of Slc35f5: Brf2, Hes1 [ReMap, DoRothEA confidence D]; Cebpa, Ctcf, Egr1, Ets1, Foxa1, Gata2, Gata3, Stat1, Tal1, Tfap2c, Tp53 [PAZAR, DoRothEA confidence D]; Elf1, Pax5 [ENCODE-proximal]